# Lipoic acid metabolism - Drosophila yakuba
KEGG pathway dya00785
Organism: Drosophila yakuba (Eukaryotes > Animals > Insects > Diptera)
Derived from the reference map by orthology, which does not show that the pathway is active here.
Class: Metabolism > Metabolism of cofactors and vitamins

[Pyruvate oxidation, pyruvate => acetyl-CoA (module M00307, complete in this genome)]
1) Pyruvate + Thiamin diphosphate => 2-(alpha-Hydroxyethyl)thiamine diphosphate. Pyruvate + Thiamin diphosphate <=> 2-(alpha-Hydroxyethyl)thiamine diphosphate + CO2 (R00014, EC 1.2.4.1). Catalysed by pyruvate dehydrogenase E1 component subunit alpha: Dyak_GE16361, Dyak_GE16362; pyruvate dehydrogenase E1 component subunit beta: Dyak_GE23833.
2) 2-(alpha-Hydroxyethyl)thiamine diphosphate + Enzyme N6-(lipoyl)lysine <=> [Dihydrolipoyllysine-residue acetyltransferase] S-acetyldihydrolipoyllysine + Thiamin diphosphate (R03270, EC 1.2.4.1). Catalysed by pyruvate dehydrogenase E1 component subunit alpha: Dyak_GE16361, Dyak_GE16362; pyruvate dehydrogenase E1 component subunit beta: Dyak_GE23833.
3) [Dihydrolipoyllysine-residue acetyltransferase] S-acetyldihydrolipoyllysine => Acetyl-CoA + Enzyme N6-(dihydrolipoyl)lysine. Acetyl-CoA + Enzyme N6-(dihydrolipoyl)lysine <=> CoA + [Dihydrolipoyllysine-residue acetyltransferase] S-acetyldihydrolipoyllysine (R02569, EC 2.3.1.12). Catalysed by pyruvate dehydrogenase E2 component (dihydrolipoyllysine-residue acetyltransferase): Dyak_GE14551.
Alternative to steps 1-3: Pyruvate => Acetyl-CoA. Pyruvate + CoA + NAD+ <=> Acetyl-CoA + CO2 + NADH + H+ (R00209, EC 1.2.1.104). Catalysed by pyruvate dehydrogenase E1 component subunit alpha: Dyak_GE16361, Dyak_GE16362; pyruvate dehydrogenase E1 component subunit beta: Dyak_GE23833; dihydrolipoyl dehydrogenase: Dyak_GE19931; pyruvate dehydrogenase E2 component (dihydrolipoyllysine-residue acetyltransferase): Dyak_GE14551.
4) Enzyme N6-(dihydrolipoyl)lysine <=> Enzyme N6-(lipoyl)lysine. Enzyme N6-(dihydrolipoyl)lysine + NAD+ <=> Enzyme N6-(lipoyl)lysine + NADH + H+ (R07618, EC 1.8.1.4). Catalysed by dihydrolipoyl dehydrogenase: Dyak_GE19931.

[Glycine cleavage system (module M00621, complete in this genome)]
1) Glycine + Lipoylprotein <=> [Protein]-S8-aminomethyldihydrolipoyllysine + CO2 (R03425, EC 1.4.4.2). Catalysed by glycine cleavage system P protein (glycine dehydrogenase): Dyak_GE26022.
2) [Protein]-S8-aminomethyldihydrolipoyllysine + Tetrahydrofolate <=> Dihydrolipoylprotein + 5,10-Methylenetetrahydrofolate + Ammonia (R04125, EC 2.1.2.10). Catalysed by glycine cleavage system T protein (aminomethyltransferase): Dyak_GE18481.
3) Dihydrolipoylprotein <=> Lipoylprotein. Dihydrolipoylprotein + NAD+ <=> Lipoylprotein + NADH + H+ (R03815, EC 1.8.1.4). Catalysed by dihydrolipoyl dehydrogenase: Dyak_GE19931.
4) From the substrate of step 2: Glycine + Tetrahydrofolate => Ammonia + 5,10-Methylenetetrahydrofolate. Glycine + Tetrahydrofolate + NAD+ <=> 5,10-Methylenetetrahydrofolate + Ammonia + CO2 + NADH + H+ (R01221, EC 1.4.1.27). Catalysed by glycine cleavage system P protein (glycine dehydrogenase): Dyak_GE26022; dihydrolipoyl dehydrogenase: Dyak_GE19931; glycine cleavage system T protein (aminomethyltransferase): Dyak_GE18481; glycine cleavage system H protein: Dyak_GE22349, Dyak_GE22960.

[Lipoic acid biosynthesis, animals and bacteria, octanoyl-ACP => dihydrolipoyl-H => dihydrolipoyl-E2 (module M00883, complete in this genome)]
1) Octanoyl-[acp] => [Glycine cleavage system H]-N6-octanoyl-L-lysine. Octanoyl-[acp] + Glycine cleavage system H <=> [Glycine cleavage system H]-N6-octanoyl-L-lysine + Acyl-carrier protein (R12428, EC 2.3.1.181). Catalysed by lipoyl(octanoyl) transferase 2: Dyak_GE25349.
2) [Glycine cleavage system H]-N6-octanoyl-L-lysine => Dihydrolipoylprotein. [Glycine cleavage system H]-N6-octanoyl-L-lysine + [Fe-S] cluster scaffold protein carrying a [4Fe-4S]2+ cluster + 2 S-Adenosyl-L-methionine + 2 Reduced [2Fe-2S] ferredoxin + 8 H+ <=> Dihydrolipoylprotein + [Fe-S] cluster scaffold protein + 2 Hydrogen sulfide + 4 Fe2+ + 2 L-Methionine + 2 5'-Deoxyadenosine + 2 Oxidized [2Fe-2S] ferredoxin (R12424, EC 2.8.1.8). Catalysed by lipoyl synthase: Dyak_GE22400, Dyak_GE22745.
3) Dihydrolipoylprotein => Enzyme N6-(dihydrolipoyl)lysine. Dihydrolipoylprotein + Lipoyl-carrier protein E2 <=> Glycine cleavage system H + Enzyme N6-(dihydrolipoyl)lysine (R12432, EC 2.3.1.204). Catalysed by lipoyltransferase 1: Dyak_GE11767.

[Lipoic acid biosynthesis, plants and bacteria, octanoyl-ACP => dihydrolipoyl-E2/H (module M00881, partly present)]
1) Octanoyl-[acp] => [Lipoyl-carrier protein E2]-N6-octanoyl-L-lysine. Octanoyl-[acp] + Lipoyl-carrier protein E2 <=> [Lipoyl-carrier protein E2]-N6-octanoyl-L-lysine + Acyl-carrier protein (R12427, EC 2.3.1.181). Catalysed by lipoyltransferase 1: Dyak_GE11767.
2) [Lipoyl-carrier protein E2]-N6-octanoyl-L-lysine => Enzyme N6-(dihydrolipoyl)lysine. [Lipoyl-carrier protein E2]-N6-octanoyl-L-lysine + [Fe-S] cluster scaffold protein carrying a [4Fe-4S]2+ cluster + 2 S-Adenosyl-L-methionine + 2 Reduced [2Fe-2S] ferredoxin + 8 H+ <=> Enzyme N6-(dihydrolipoyl)lysine + [Fe-S] cluster scaffold protein + 2 Hydrogen sulfide + 4 Fe2+ + 2 L-Methionine + 2 5'-Deoxyadenosine + 2 Oxidized [2Fe-2S] ferredoxin (R12423, EC 2.8.1.8). Catalysed by lipoyl synthase: Dyak_GE22400, Dyak_GE22745.
3) From the substrate of step 1: Octanoyl-[acp] => [Glycine cleavage system H]-N6-octanoyl-L-lysine. Reaction R12428 (Dyak_GE25349), as in step 1 of module M00883.
4) [Glycine cleavage system H]-N6-octanoyl-L-lysine => Dihydrolipoylprotein. Reaction R12424 (Dyak_GE22400, Dyak_GE22745), as in step 2 of module M00883.

[Further reactions]
Links Enzyme N6-(dihydrolipoyl)lysine + 2-Methylpropanoyl-CoA and [Dihydrolipoyllysine-residue (2-methylpropanoyl)transferase] S-(2-methylpropanoyl)dihydrolipoyllysine. 2-Methylpropanoyl-CoA + Enzyme N6-(dihydrolipoyl)lysine <=> CoA + [Dihydrolipoyllysine-residue (2-methylpropanoyl)transferase] S-(2-methylpropanoyl)dihydrolipoyllysine (R02662, EC 2.3.1.168). Catalysed by 2-oxoisovalerate dehydrogenase E2 component (dihydrolipoyl transacylase): Dyak_GE17165.
Links Enzyme N6-(dihydrolipoyl)lysine + (S)-2-Methylbutanoyl-CoA and [Dihydrolipoyllysine-residue (2-methylpropanoyl)transferase] S-(2-methylbutanoyl)dihydrolipoyllysine. (S)-2-Methylbutanoyl-CoA + Enzyme N6-(dihydrolipoyl)lysine <=> CoA + [Dihydrolipoyllysine-residue (2-methylpropanoyl)transferase] S-(2-methylbutanoyl)dihydrolipoyllysine (R03174, EC 2.3.1.168). Catalysed by 2-oxoisovalerate dehydrogenase E2 component (dihydrolipoyl transacylase): Dyak_GE17165.
Links Enzyme N6-(dihydrolipoyl)lysine + 3-Methylbutanoyl-CoA and [Dihydrolipoyllysine-residue (2-methylpropanoyl)transferase] S-(3-methylbutanoyl)dihydrolipoyllysine. 3-Methylbutanoyl-CoA + Enzyme N6-(dihydrolipoyl)lysine <=> CoA + [Dihydrolipoyllysine-residue (2-methylpropanoyl)transferase] S-(3-methylbutanoyl)dihydrolipoyllysine (R04097, EC 2.3.1.168). Catalysed by 2-oxoisovalerate dehydrogenase E2 component (dihydrolipoyl transacylase): Dyak_GE17165.
2-Oxoglutarate + Thiamin diphosphate => 3-Carboxy-1-hydroxypropyl-ThPP. 2-Oxoglutarate + Thiamin diphosphate <=> 3-Carboxy-1-hydroxypropyl-ThPP + CO2 (R00621, EC 1.2.4.2). Catalysed by 2-oxoglutarate dehydrogenase E1 component: Dyak_GE19891, Dyak_GE21169.
3-Carboxy-1-hydroxypropyl-ThPP + Enzyme N6-(lipoyl)lysine <=> [Dihydrolipoyllysine-residue succinyltransferase] S-succinyldihydrolipoyllysine + Thiamin diphosphate (R03316, EC 1.2.4.2). Catalysed by 2-oxoglutarate dehydrogenase E1 component: Dyak_GE19891, Dyak_GE21169.
Links Thiamin diphosphate + 3-Methyl-2-oxobutanoic acid and 2-Methyl-1-hydroxypropyl-ThPP. 3-Methyl-2-oxobutanoic acid + Thiamin diphosphate <=> 2-Methyl-1-hydroxypropyl-ThPP + CO2 (R07599, EC 1.2.4.4). Catalysed by 2-oxoisovalerate dehydrogenase E1 component subunit alpha: Dyak_GE25960; 2-oxoisovalerate dehydrogenase E1 component subunit beta: Dyak_GE15211.
Links 2-Methyl-1-hydroxypropyl-ThPP + Enzyme N6-(lipoyl)lysine and Thiamin diphosphate + [Dihydrolipoyllysine-residue (2-methylpropanoyl)transferase] S-(2-methylpropanoyl)dihydrolipoyllysine. 2-Methyl-1-hydroxypropyl-ThPP + Enzyme N6-(lipoyl)lysine <=> [Dihydrolipoyllysine-residue (2-methylpropanoyl)transferase] S-(2-methylpropanoyl)dihydrolipoyllysine + Thiamin diphosphate (R07600, EC 1.2.4.4). Catalysed by 2-oxoisovalerate dehydrogenase E1 component subunit alpha: Dyak_GE25960; 2-oxoisovalerate dehydrogenase E1 component subunit beta: Dyak_GE15211.
Links Thiamin diphosphate + 4-Methyl-2-oxopentanoate and 3-Methyl-1-hydroxybutyl-ThPP. 4-Methyl-2-oxopentanoate + Thiamin diphosphate <=> 3-Methyl-1-hydroxybutyl-ThPP + CO2 (R07601, EC 1.2.4.4). Catalysed by 2-oxoisovalerate dehydrogenase E1 component subunit alpha: Dyak_GE25960; 2-oxoisovalerate dehydrogenase E1 component subunit beta: Dyak_GE15211.
Links 3-Methyl-1-hydroxybutyl-ThPP + Enzyme N6-(lipoyl)lysine and Thiamin diphosphate + [Dihydrolipoyllysine-residue (2-methylpropanoyl)transferase] S-(3-methylbutanoyl)dihydrolipoyllysine. 3-Methyl-1-hydroxybutyl-ThPP + Enzyme N6-(lipoyl)lysine <=> [Dihydrolipoyllysine-residue (2-methylpropanoyl)transferase] S-(3-methylbutanoyl)dihydrolipoyllysine + Thiamin diphosphate (R07602, EC 1.2.4.4). Catalysed by 2-oxoisovalerate dehydrogenase E1 component subunit alpha: Dyak_GE25960; 2-oxoisovalerate dehydrogenase E1 component subunit beta: Dyak_GE15211.
Links Thiamin diphosphate + (S)-3-Methyl-2-oxopentanoic acid and 2-Methyl-1-hydroxybutyl-ThPP. (S)-3-Methyl-2-oxopentanoic acid + Thiamin diphosphate <=> 2-Methyl-1-hydroxybutyl-ThPP + CO2 (R07603, EC 1.2.4.4). Catalysed by 2-oxoisovalerate dehydrogenase E1 component subunit alpha: Dyak_GE25960; 2-oxoisovalerate dehydrogenase E1 component subunit beta: Dyak_GE15211.
Links 2-Methyl-1-hydroxybutyl-ThPP + Enzyme N6-(lipoyl)lysine and Thiamin diphosphate + [Dihydrolipoyllysine-residue (2-methylpropanoyl)transferase] S-(2-methylbutanoyl)dihydrolipoyllysine. 2-Methyl-1-hydroxybutyl-ThPP + Enzyme N6-(lipoyl)lysine <=> [Dihydrolipoyllysine-residue (2-methylpropanoyl)transferase] S-(2-methylbutanoyl)dihydrolipoyllysine + Thiamin diphosphate (R07604, EC 1.2.4.4). Catalysed by 2-oxoisovalerate dehydrogenase E1 component subunit alpha: Dyak_GE25960; 2-oxoisovalerate dehydrogenase E1 component subunit beta: Dyak_GE15211.
Thiamin diphosphate + 2-Oxoadipate => 4-Carboxy-1-hydroxybutyryl-ThPP. 2-Oxoadipate + Thiamin diphosphate <=> 4-Carboxy-1-hydroxybutyryl-ThPP + CO2 (R13166, EC 1.2.4.-). Catalysed by 2-oxoadipate dehydrogenase E1 component: Dyak_GE10922.
4-Carboxy-1-hydroxybutyryl-ThPP + Enzyme N6-(lipoyl)lysine <=> [Dihydrolipoyllysine-residue succinyltransferase] S-glutaryldihydrolipoyllysine + Thiamin diphosphate (R13167, EC 1.2.4.-). Catalysed by 2-oxoadipate dehydrogenase E1 component: Dyak_GE10922.
[Dihydrolipoyllysine-residue succinyltransferase] S-glutaryldihydrolipoyllysine => Enzyme N6-(dihydrolipoyl)lysine + Glutaryl-CoA. Glutaryl-CoA + Enzyme N6-(dihydrolipoyl)lysine <=> CoA + [Dihydrolipoyllysine-residue succinyltransferase] S-glutaryldihydrolipoyllysine (R02571, EC 2.3.1.61). Catalysed by 2-oxoglutarate dehydrogenase E2 component (dihydrolipoamide succinyltransferase): Dyak_GE26088.
[Dihydrolipoyllysine-residue succinyltransferase] S-succinyldihydrolipoyllysine => Succinyl-CoA + Enzyme N6-(dihydrolipoyl)lysine. Succinyl-CoA + Enzyme N6-(dihydrolipoyl)lysine <=> CoA + [Dihydrolipoyllysine-residue succinyltransferase] S-succinyldihydrolipoyllysine (R02570, EC 2.3.1.61). Catalysed by 2-oxoglutarate dehydrogenase E2 component (dihydrolipoamide succinyltransferase): Dyak_GE26088.
Lipoyl-AMP => Enzyme N6-(lipoyl)lysine. Lipoyl-AMP + Lipoyl-carrier protein E2 <=> Enzyme N6-(lipoyl)lysine + AMP (R12450). Catalysed by lipoyltransferase 1: Dyak_GE11767.

[Modules complete in this genome]
Glycine cleavage system (M00621)
Pyruvate oxidation, pyruvate => acetyl-CoA (M00307)
Lipoic acid biosynthesis, eukaryotes, octanoyl-ACP => dihydrolipoyl-H (M00882)
Lipoic acid biosynthesis, animals and bacteria, octanoyl-ACP => dihydrolipoyl-H => dihydrolipoyl-E2 (M00883)
